Organism: Jeotgalibacillus alimentarius. Proteins placed by automatic annotation (unreviewed entries).

Sub-pathway: 2-amino-4-hydroxy-6-hydroxymethyl-7,8-dihydropteridine diphosphate from 7,8-dihydroneopterin triphosphate
Step 3 of 4: dihydroneopterin aldolase (EC 4.1.2.25). Genes: KP77_00790 (A0A0C2WAY2)
  7,8-dihydroneopterin = 6-hydroxymethyl-7,8-dihydropterin + glycolaldehyde [RHEA:10540]
Step 4 of 4: 2-amino-4-hydroxy-6-hydroxymethyldihydropteridine diphosphokinase (EC 2.7.6.3). Genes: KP77_00800 (A0A0C2VY18)
  6-hydroxymethyl-7,8-dihydropterin + ATP = (7,8-dihydropterin-6-yl)methyl diphosphate + AMP + H(+) [RHEA:11412]

Sub-pathway: 7,8-dihydrofolate from 2-amino-4-hydroxy-6-hydroxymethyl-7,8-dihydropteridine diphosphate and 4-aminobenzoate
Step 1 of 2: dihydropteroate synthase (EC 2.5.1.15). Genes: KP77_00780 (A0A0C2RU17)
  (7,8-dihydropterin-6-yl)methyl diphosphate + 4-aminobenzoate = 7,8-dihydropteroate + diphosphate [RHEA:19949]

Sub-pathway: 5,6,7,8-tetrahydrofolate from 7,8-dihydrofolate
Step 1 of 1: dihydrofolate reductase (EC 1.5.1.3). Genes: KP77_20750 (A0A0C2S494)
  (6S)-5,6,7,8-tetrahydrofolate + NADP(+) = 7,8-dihydrofolate + NADPH + H(+) [RHEA:15009]

Pathway: tetrahydrofolate biosynthesis (cofactor biosynthesis) in Jeotgalibacillus alimentarius.
